(R)-pantothenate biosynthesis in Micromonospora wenchangensis

Class: Cofactor biosynthesis. Proteins placed by automatic annotation (unreviewed entries).

Sub-pathway: (R)-pantoate from 3-methyl-2-oxobutanoate
Step 1 of 2: 3-methyl-2-oxobutanoate hydroxymethyltransferase (EC 2.1.2.11). Genes: panB (B5D80_16765, A0A246RKK1)
  (6R)-5,10-methylene-5,6,7,8-tetrahydrofolate + 3-methyl-2-oxobutanoate + H2O = 2-dehydropantoate + (6S)-5,6,7,8-tetrahydrofolate [RHEA:11824]
Step 2 of 2: 2-dehydropantoate 2-reductase (EC 1.1.1.169). Genes: B5D80_03360 (A0A246RS67)
  (R)-pantoate + NADP(+) = 2-dehydropantoate + NADPH + H(+) [RHEA:16233]

Sub-pathway: beta-alanine from L-aspartate
Step 1 of 1: aspartate 1-decarboxylase (EC 4.1.1.11). Genes: panD (B5D80_31635, A0A246RB26)
  L-aspartate + H(+) = beta-alanine + CO2 [RHEA:19497]

Sub-pathway: (R)-pantothenate from (R)-pantoate and beta-alanine
Step 1 of 1: pantoate--beta-alanine ligase (AMP-forming) (EC 6.3.2.1). Genes: panC (B5D80_31640, A0A246R976)
  (R)-pantoate + beta-alanine + ATP = (R)-pantothenate + AMP + diphosphate + H(+) [RHEA:10912]
